Lipoprotein biosynthesis (signal peptide cleavage) in Shuttleworthella satelles DSM 14600

Class: Protein modification. Proteins placed by automatic annotation (unreviewed entries).

Other members. Genes: lspA (GCWU000342_01161, C4GB60)
